# Amino acid metabolism > biosynthesis > aspartate family > aspartate-derived amino acids > methionine > salvage pathway > acireductone dioxygenase (ARD)

Organism: Acer truncatum
Source: MapMan bin assignment (PLAZA 5.0)

Genes assigned to this bin (5):
- Atru.chr4.2370
- Atru.chr4.2371
- Atru.chr4.2394
- Atru.chr4.2395
- Atru.ctg752_3.3

Identifier: 4.1.2.2.6.4.5
Parent bin: Amino acid metabolism > biosynthesis > aspartate family > aspartate-derived amino acids > methionine > salvage pathway
